A KEGG organism pathway
Organism: Leptotrichia alba (Prokaryotes > Bacteria > Fusobacteriota > Leptotrichia)
Projected from a reference pathway through KEGG orthologs, so not all of it need apply to this organism.
Only part of this genome's gene assignments is listed here.

[Genes]
  epsC (AB8B28_10925): serine O-acetyltransferase [K00640; EC 2.3.1.30]

This pathway is Exopolysaccharide biosynthesis - Leptotrichia alba.
KEGG pathway lala00543
Class: Metabolism > Glycan biosynthesis and metabolism
